Clusters of the STRING functional association network
Organism: Capsicum annuum
Each line gives the genes, then the name.

T459_19522, T459_35504, T459_33638, T459_29075, T459_20996, T459_21006, T459_21003, T459_21087, T459_17269, T459_17282, T459_18364, T459_06465, T459_03954 -> Mixed, incl. Plant glutamate receptor, periplasmic ligand-binding domain, and Uncharacterized membrane protein At3g27390-like
T459_19522, T459_29075, T459_20996, T459_17282, T459_18364 -> Mixed, incl. Uncharacterized membrane protein At3g27390-like, and Periplasmic binding protein
T459_31945, T459_10716, T459_34866, T459_32266, T459_30137, T459_25465, T459_23182, T459_23366 -> Mixed, incl. Aspartate-tRNA ligase, type 1, anticodon recognition domain, and glutamyl-tRNA(Gln) amidotransferase complex
T459_35504, T459_21003, T459_21087, T459_06465, T459_03954 -> F-box associated domain, type 3, and SCF-dependent proteasomal ubiquitin-dependent protein catabolic process
T459_26973, T459_17619, T459_10293, T459_28417, T459_22116, T459_19432, T459_17618, T459_01188, T459_01189, T459_01192, T459_01190 -> TATA-binding protein-associated factor Mot1, and Negative cofactor 2 complex
T459_10293, T459_28417, T459_01189, T459_01192, T459_01190 -> TATA-binding protein-associated factor Mot1, and Negative cofactor 2 complex
T459_29159, T459_35230, T459_30899, T459_27787, T459_28643 -> Mixed, incl. Transcriptional activator, and Polysaccharide biosynthesis
T459_21307, T459_23635, T459_14060, T459_33434, T459_33660, T459_10148, T459_13498, T459_33218, T459_29961, T459_26194, T459_24504, T459_22045 -> Mixed, incl. B3 domain-containing protein At2g31720-like, and Tissue homeostasis
T459_21307, T459_14060, T459_26194, T459_24504, T459_22045 -> Mixed, incl. Plastid intermembrane space, and Methyltransferase domain
T459_33004, T459_30282, T459_07038, T459_06097, T459_17175, T459_35633, T459_35035, T459_34968, T459_35171, T459_34971, T459_34711, T459_34712, T459_34676, T459_34570, T459_34312, T459_34299, T459_34305, T459_32079, T459_29215, T459_30206, T459_30788, T459_31294, T459_31572, T459_27192, T459_27958, T459_28131, T459_28801, T459_28823, T459_28807, T459_28843, T459_28827, T459_28854, T459_28853, T459_28971, T459_28979, T459_25042, T459_22234, T459_22225, T459_19375, T459_20863, T459_18417, T459_18584, T459_13569, T459_14715, T459_12769, T459_09578, T459_04217, T459_05035, T459_05127, T459_00204, T459_01033, T459_02001, T459_02064, T459_03532, T459_03972 -> Mixed, incl. Regulation of endosperm development, and Uncharacterized GPI-anchored protein At1g61900-lke
T459_33004, T459_30282, T459_07038, T459_06097, T459_17175, T459_35633, T459_35035, T459_34968, T459_35171, T459_34971, T459_34711, T459_34712, T459_34676, T459_34570, T459_34312, T459_34299, T459_34305, T459_32079, T459_29215, T459_30206, T459_31294, T459_31572, T459_28131, T459_28801, T459_28823, T459_28807, T459_28843, T459_28827, T459_28854, T459_28853, T459_28971, T459_28979, T459_22234, T459_19375, T459_20863, T459_18417, T459_18584, T459_14715, T459_12769, T459_09578, T459_04217, T459_05035, T459_05127, T459_01033, T459_02001, T459_02064, T459_03532, T459_03972 -> Mixed, incl. Regulation of endosperm development, and NusB family
T459_33004, T459_17175, T459_35633, T459_35035, T459_34968, T459_35171, T459_34711, T459_34712, T459_34676, T459_34570, T459_34312, T459_34299, T459_32079, T459_29215, T459_30206, T459_28131, T459_28801, T459_28823, T459_28807, T459_28843, T459_28827, T459_28854, T459_28853, T459_28971, T459_28979, T459_22234, T459_19375, T459_20863, T459_18417, T459_18584, T459_14715, T459_12769, T459_09578, T459_04217, T459_05035, T459_05127, T459_02001, T459_02064, T459_03532, T459_03972 -> Regulation of endosperm development, and NusB family
T459_33004, T459_17175, T459_35633, T459_35035, T459_34968, T459_35171, T459_34712, T459_34676, T459_34312, T459_32079, T459_29215, T459_30206, T459_28131, T459_28801, T459_28823, T459_28807, T459_28843, T459_28827, T459_28853, T459_28971, T459_28979, T459_22234, T459_19375, T459_20863, T459_18417, T459_18584, T459_14715, T459_12769, T459_09578, T459_04217, T459_05035, T459_02001, T459_02064, T459_03532, T459_03972 -> Regulation of endosperm development, and NusB family
T459_33004, T459_17175, T459_35633, T459_35035, T459_34968, T459_35171, T459_34712, T459_34676, T459_34312, T459_32079, T459_30206, T459_28131, T459_28801, T459_28807, T459_28843, T459_28827, T459_28853, T459_28971, T459_22234, T459_19375, T459_20863, T459_18417, T459_18584, T459_14715, T459_12769, T459_09578, T459_05035, T459_02064, T459_03532, T459_03972 -> Regulation of endosperm development, and Exocytic vesicle
T459_33004, T459_34712, T459_32079, T459_28131, T459_28807, T459_28853, T459_28971, T459_22234, T459_20863, T459_18417, T459_14715, T459_02064, T459_03532 -> Mixed, incl. Regulation of endosperm development, and Uncharacterized GPI-anchored protein At1g61900-lke
T459_34712, T459_28807, T459_22234, T459_14715, T459_02064, T459_03532 -> Mixed, incl. Uncharacterized GPI-anchored protein At1g61900-lke, and Root cap development
T459_17175, T459_35633, T459_34968, T459_35171, T459_34676, T459_30206, T459_28801, T459_28843, T459_19375, T459_09578, T459_05035, T459_03972 -> Mixed, incl. Protein WVD2-like 5/6, and ATPase ARIP4-like
T459_35633, T459_35171, T459_30206, T459_28801, T459_09578 -> ATPase ARIP4-like, and Regulation of endosperm development
T459_23690, GATA, T459_26437, GATB, T459_09963 -> Asparagine-tRNA ligase, and glutamyl-tRNA(Gln) amidotransferase complex
T459_30282, T459_07038, T459_34305, T459_31294, T459_01033 -> Mixed, incl. F-box protein EID1-like, and Xyloglucan:xyloglucosyl transferase activity
T459_30788, T459_27192, T459_27958, T459_25042, T459_22225, T459_13569, T459_00204 -> Mixed, incl. Uncharacterized GPI-anchored protein At1g61900-lke, and Protein of unknown function (DUF1191)
T459_01559, T459_24747, T459_09789, T459_12152, T459_12130, T459_19313, T459_35562, T459_35497, T459_35194, T459_35088, T459_35042, T459_35050, T459_34707, T459_34500, T459_34555, T459_34302, T459_34252, T459_32496, T459_31461, T459_27856, T459_24773, T459_23383, T459_24558, T459_19082, T459_19487, T459_20892, T459_17014, T459_14165, T459_14179, T459_15252, T459_15254, T459_12353, T459_09617, T459_10687, T459_10814, T459_04749, T459_05514, T459_06755 -> Mixed, incl. Protein WVD2-like 5/6, and Coiled-coil domain-containing protein SCD2-like
T459_24747, T459_12152, T459_19313, T459_35497, T459_35194, T459_35042, T459_35050, T459_34707, T459_34500, T459_34555, T459_34302, T459_34252, T459_31461, T459_27856, T459_24773, T459_23383, T459_19082, T459_19487, T459_17014, T459_14165, T459_14179, T459_15252, T459_15254, T459_12353, T459_10687, T459_10814, T459_04749, T459_05514, T459_06755 -> Mixed, incl. Protein WVD2-like 5/6, and Coiled-coil domain-containing protein SCD2-like
T459_12152, T459_35497, T459_35194, T459_35050, T459_34500, T459_34555, T459_31461, T459_27856, T459_24773, T459_19082, T459_17014, T459_14179, T459_10687, T459_10814, T459_04749 -> Mixed, incl. Coiled-coil domain-containing protein SCD2-like, and Protein WVD2-like 5/6
T459_34555, T459_31461, T459_27856, T459_24773, T459_19082, T459_17014, T459_14179, T459_10687, T459_10814, T459_04749 -> Mixed, incl. Coiled-coil domain-containing protein SCD2-like, and cDENN domain
T459_27856, T459_24773, T459_19082, T459_17014, T459_14179 -> Mixed, incl. Coiled-coil domain-containing protein SCD2-like, and Amyloplast envelope
T459_24747, T459_19313, T459_35042, T459_34707, T459_34302, T459_34252, T459_23383, T459_19487, T459_14165, T459_15252, T459_15254, T459_12353, T459_05514, T459_06755 -> Mixed, incl. SAM-dependent methyltransferase DRM, and rDNA protrusion
T459_35042, T459_34252, T459_23383, T459_19487, T459_15254 -> Mixed, incl. Myosin II binding, and Protein of unknown function DUF639
T459_19313, T459_34707, T459_34302, T459_15252, T459_12353, T459_05514, T459_06755 -> Mixed, incl. rDNA protrusion, and SCAR/WAVE family
T459_01559, T459_12130, T459_35562, T459_35088, T459_32496, T459_24558, T459_20892, T459_09617 -> Mixed, incl. Dynamin GTPase effector domain, and Regulation of endosperm development
T459_28488, T459_29710, T459_06713, T459_09614, T459_08610, T459_12587, T459_23221, T459_16662, T459_19334, T459_20520, T459_35710, T459_34904, T459_32735, T459_32231, T459_30080, T459_30169, T459_30350, T459_30360, T459_30412, T459_28839, T459_28846, T459_28974, T459_28962, T459_24668, T459_25293, T459_25394, T459_26399, T459_23262, T459_23721, T459_19339, T459_17649, T459_14739, T459_11905, T459_08374, T459_08609, T459_08635, T459_08884, T459_08887, T459_10365, T459_04320, T459_04432, T459_05879, T459_06567, T459_00051, T459_00205, T459_01631, T459_02938 -> Mostly uncharacterized, incl. Regulation of leaf development, and SPOC domain
T459_28488, T459_29710, T459_06713, T459_12587, T459_16662, T459_20520, T459_32735, T459_32231, T459_30080, T459_30169, T459_30350, T459_30360, T459_30412, T459_28846, T459_28962, T459_24668, T459_25293, T459_25394, T459_23262, T459_23721, T459_17649, T459_14739, T459_11905, T459_08374, T459_08635, T459_10365, T459_04432, T459_06567, T459_00205, T459_01631, T459_02938 -> Mostly uncharacterized, incl. SPOC domain, and CW-type Zinc Finger
T459_28488, T459_29710, T459_06713, T459_16662, T459_20520, T459_32735, T459_32231, T459_30080, T459_30169, T459_30350, T459_30360, T459_30412, T459_28846, T459_28962, T459_25293, T459_23262, T459_23721, T459_17649, T459_14739, T459_11905, T459_08635, T459_10365, T459_06567, T459_00205, T459_01631, T459_02938 -> Mostly uncharacterized, incl. SPOC domain, and Protein WVD2-like 5/6
T459_06713, T459_16662, T459_20520, T459_32231, T459_30080, T459_30169, T459_30350, T459_28846, T459_28962, T459_23262, T459_23721, T459_17649, T459_14739, T459_08635, T459_10365, T459_00205, T459_01631, T459_02938 -> Mostly uncharacterized, incl. SPOC domain, and SCAR/WAVE family
T459_16662, T459_20520, T459_32231, T459_30080, T459_30169, T459_28962, T459_23262, T459_23721, T459_17649, T459_08635, T459_10365, T459_01631, T459_02938 -> Mixed, incl. SPOC domain, and SCAR/WAVE family
T459_30080, T459_23721, T459_17649, T459_08635, T459_01631, T459_02938 -> Mixed, incl. Memory, and SPOC domain
T459_06713, T459_30350, T459_28846, T459_14739, T459_00205 -> Mixed, incl. Histone acetyltransferases subunit 3, and IPT/TIG domain
T459_28488, T459_29710, T459_32735, T459_30412, T459_25293, T459_11905 -> Mixed, incl. DNA-binding domain, and Protein localization to cell cortex
T459_12587, T459_24668, T459_25394, T459_08374, T459_04432 -> Mixed, incl. Histone reader activity, and TRAMP complex
T459_09614, T459_23221, T459_19334, T459_35710, T459_34904, T459_28839, T459_28974, T459_26399, T459_19339, T459_08609, T459_04320, T459_05879, T459_00051 -> Mostly uncharacterized, incl. Fibronectin type III, and E3 ubiquitin ligase UBR4-like
